One subsystem of EMBL GEMs Flavobacterium gilvum EM1308, a genome-scale metabolic model of Flavobacterium gilvum EM1308: 5 reactions and 2 genes.
The model file names no subsystems; reactions are grouped by the subsystem or pathway that their identifiers have in BiGG, VMH, KEGG or MetaCyc, so a group may be only a fragment of its pathway.

reaction | equation | compartment | EC | gene rule | PMID
3-hydroxyacyl-CoA dehydratase (3-hydroxyisobutyryl-CoA) (mitochondria) | H2O + 2-Methylprop-2-enoyl-CoA => (S)-3-Hydroxyisobutyryl-CoA | cytosol | 4.2.1.17 | - | -
2 Methylprop 2 enoyl CoA  2 Methylbut 2 enoyl CoA | H2O + Trans-2-Methylbut-2-enoyl-CoA <=> (S)-3-Hydroxy-2-methylbutyryl-CoA | cytosol | 4.2.1.17 | - | -
3 hydroxyacyl CoA dehydrogenase  2 Methylacetoacetyl CoA | NAD+ + (S)-3-Hydroxy-2-methylbutyryl-CoA <=> H+ + NADH + 2-Methyl-3-acetoacetyl-CoA | cytosol | 1.1.1.35 | WP_035638926.1 | -
2-Methylacetyl-CoA thiolase | CoA + 2-Methyl-3-acetoacetyl-CoA => Acetyl-CoA + Propanoyl-CoA | cytosol | 2.3.1.9 | WP_035638931.1 | -
2-oxoisovalerate dehydrogenase (acylating; 3-methyl-2-oxopentanoate) | (S)-3-Methyl-2-oxopentanoate + CoA + NAD+ => CO2 + NADH + 2-Methylbutanoyl-CoA | cytosol | 1.2.1.25 | - | -

Subsystem: Valine, leucine and isoleucine degradation